Organism: Quercus lobata

Inferred computationally, by protein orthology, from the curated rice pathway; names of forms and residue numbers follow that pathway's proteins.

Steps in order:

(1) Serine O-acetyltransferase
L-Ser + Ac-CoA => OAcSer + CoA-SH
Location: cytosol
Catalysed by: Serine O-acetyltransferase, L-serine O-acetyltransferase activity (EC 2.3.1.30)
Where:
  L-Ser = L-serine zwitterion
  Ac-CoA = acetyl-CoA(4-)
  OAcSer = O-acetyl-L-serine
  CoA-SH = coenzyme A(4-)
  Serine O-acetyltransferase = any of SERAT1;1, Homologues of serine O-acetyltransferase (LOC_OS03G04140.1), Homologues of serine acetyltransferase protein (LOC_OS03G08660.1)
  Homologues of serine O-acetyltransferase (LOC_OS03G04140.1) = any of LOC115950817, LOC115950839
  Homologues of serine acetyltransferase protein (LOC_OS03G08660.1) = any of LOC115992176, QL05p068287, LOC115957575
Followed by: step 2

(2) Cysteine synthase
OAcSer + H2S => L-Cys + CH3COO-
Location: cytosol
Catalysed by: Cysteine synthase, cysteine synthase activity (EC 2.5.1.47)
Where:
  H2S = hydrosulfide
  L-Cys = L-cysteine zwitterion
  CH3COO- = acetic acid
  Cysteine synthase = any of Homologues of cysteine synthase (LOC_OS03G53650.1), OASB
  Homologues of cysteine synthase (LOC_OS03G53650.1) = any of LOC115994451, LOC115979983

Members (9): LOC115950817, LOC115950839, LOC115957575, LOC115979983, LOC115992176, LOC115994451, OASB, QL05p068287, SERAT1;1

These steps make up the pathway: Cysteine biosynthesis I
Plant Reactome R-QLO-1119331; GO: L-cysteine biosynthetic process (GO:0019344)

Part of: Amino acid biosynthesis